Cellulose degradation in Bipolaris maydis ATCC 48331

Class: Glycan metabolism. Proteins placed by automatic annotation (unreviewed entries).

Other members. Genes: COCC4DRAFT_148585 (N4WLM3), COCC4DRAFT_138497 (N4X9K9), COCC4DRAFT_124886 (N4XDD3), COCC4DRAFT_71597 (N4XL74)
